Tyrosine Biosynthesis (PW401785)

Organism: Roseburia inulinivorans DSM 16841
Category: Metabolic
Propagated by homology from PW000806

Proteins
Bifunctional chorismate mutase/prephenate dehydratase; Aminotransferase; Biotin synthase

Genes in the diagram
ROSEINA2194_02571, ROSEINA2194_00999, dapL, bioB, ROSEINA2194_03609

Compounds and other labels in the diagram
2-iminoacetate; 4-Hydroxyphenylpyruvic acid; 5'-Deoxyadenosine; Carbon dioxide; Chorismate; Hydrogen Ion; L-Glutamic acid; L-Methionine; L-Tyrosine; NAD; NADH; NADP; NADPH; O-Phosphotyrosine; Oxoglutaric acid; p-Cresol; Phosphate; Prephenate; S-Adenosylmethionine; Water

Description
Tyrosine is one of the amino acid used in protein synthesis. The tyrosine biosynthesis pathways is connected with the chorismate biosynthesis pathway. Chorismate biosynthesis produce the chorismate, which can further be converted to prephenate by T-protein. Combined with cofactor, NAD, prephenate has been further converted to 4-Hydroxyphenylpyruvic acid by T-protein with generated NADH and carbon dioxide. Tyrosine aminotransferase catalyzes 4-Hydroxyphenylpyruvic acid to tyrosine, and also converts glutamic acid to oxoglutaric acid. Tyrosine will be further catalyzed into various molecules such as 2-iminoacetate, p-Cresol, 5'Deoxyadenosine and L-Methionine; or it will be exported from cell via the lysine exporter.